Caprolactam degradation - Gemmatirosa kalamazoonensis
KEGG pathway gba00930
Organism: Gemmatirosa kalamazoonensis (Prokaryotes > Bacteria > Gemmatimonadota > Gemmatirosa)
The steps and any description are KEGG's general ones. This genome's genes are matched to them by orthology.
Class: Metabolism > Xenobiotics biodegradation and metabolism

## Reactions
epsilon-Caprolactone => 6-Hydroxyhexanoic acid. epsilon-Caprolactone + H2O <=> 6-Hydroxyhexanoic acid (R03751, EC 3.1.1.17). Catalysed by gluconolactonase: J421_1876, J421_4303, J421_5396.
5-Carboxy-2-pentenoyl-CoA => (3S)-3-Hydroxyadipyl-CoA. 5-Carboxy-2-pentenoyl-CoA + H2O <=> (3S)-3-Hydroxyadipyl-CoA (R06942, EC 4.2.1.17). Catalysed by 3-hydroxyacyl-CoA dehydrogenase / enoyl-CoA hydratase / 3-hydroxybutyryl-CoA epimerase: J421_4542.
(3S)-3-Hydroxyadipyl-CoA => 3-Oxoadipyl-CoA. (3S)-3-Hydroxyadipyl-CoA + NAD+ <=> 3-Oxoadipyl-CoA + NADH + H+ (R06941, EC 1.1.1.35). Catalysed by 3-hydroxyacyl-CoA dehydrogenase / enoyl-CoA hydratase / 3-hydroxybutyryl-CoA epimerase: J421_4542.
Cyclohexyl isocyanide => N-Cyclohexylformamide. N-Cyclohexylformamide <=> Cyclohexyl isocyanide + H2O (R05771, EC 4.2.1.103). Catalysed by cyclohexyl-isocyanide hydratase: J421_1851.
